C5-Branched dibasic acid metabolism in Coccidioides posadasii (strain C735)
Subsystem of Path2Models BMID000000140573, a genome-scale metabolic model of Coccidioides posadasii (strain C735). It holds 2 reactions and 4 genes.
The model assigns no subsystems; reactions are grouped by the KEGG pathway of their KEGG reaction, so a group may be only a fragment of its pathway. Arrows are two-way because the pipeline did not curate directions.

1. pyruvate:pyruvate acetaldehydetransferase (decarboxylating), EC 2.2.1.6, 4.1.3.18
   H(+) + 2 pyruvate <-> CO(2) + 2-acetyllactate  (intracellular)
   Genes: CPC735_003190 or CPC735_006780

2. (2R,3S)-3-methylmalate:NAD+ oxidoreductase, EC 1.1.1.85, 1.1.1.n5
   NADH(2-) + CO(2) + 2-oxobutanoate <-> D-erythro-3-methylmalate(2-) + NAD(+)  (intracellular)
   Genes: CPC735_010410 or CPC735_061440

Genes: CPC735_010410, CPC735_061440, CPC735_003190, CPC735_006780